Protein processing in endoplasmic reticulum - Chloroflexus aurantiacus
KEGG pathway cau04141
Organism: Chloroflexus aurantiacus (Prokaryotes > Bacteria > Chloroflexota > Chloroflexus)
The steps and any description are KEGG's general ones. This genome's genes are matched to them by orthology.
Class: Genetic Information Processing > Folding, sorting and degradation

Genes
* Caur_1180: heat shock protein Hsp90 [K04079]
* Caur_0304: molecular chaperone (small heat shock protein)-like protein [K13993]
* Caur_3120: heat shock protein Hsp20 [K13993]
